Organism: Myroides pelagicus. Proteins placed by automatic annotation (unreviewed entries).

Sub-pathway: 2-amino-4-hydroxy-6-hydroxymethyl-7,8-dihydropteridine diphosphate from 7,8-dihydroneopterin triphosphate
Step 3 of 4: dihydroneopterin aldolase (EC 4.1.2.25). Genes: folB (GJV77_05630, A0A7K1GKI7)
  7,8-dihydroneopterin = 6-hydroxymethyl-7,8-dihydropterin + glycolaldehyde [RHEA:10540]

Sub-pathway: 7,8-dihydrofolate from 2-amino-4-hydroxy-6-hydroxymethyl-7,8-dihydropteridine diphosphate and 4-aminobenzoate
Step 1 of 2: dihydropteroate synthase (EC 2.5.1.15). Genes: folP (GJV77_12245, A0A7K1GQP0)
  (7,8-dihydropterin-6-yl)methyl diphosphate + 4-aminobenzoate = 7,8-dihydropteroate + diphosphate [RHEA:19949]

Sub-pathway: 5,6,7,8-tetrahydrofolate from 7,8-dihydrofolate
Step 1 of 1: dihydrofolate reductase (EC 1.5.1.3). Genes: GJV77_09445 (A0A7K1GMK1)
  (6S)-5,6,7,8-tetrahydrofolate + NADP(+) = 7,8-dihydrofolate + NADPH + H(+) [RHEA:15009]

Not placed at a step:
Other members. Genes: folK (GJV77_13330, A0A7K1GRU7)

Pathway: tetrahydrofolate biosynthesis (cofactor biosynthesis) in Myroides pelagicus.
